Multi-process regulation > calcium-dependent signalling > calcium sensor (CML)
Sequoiadendron giganteum, MapMan bin assignment (PLAZA 5.0)

Identifier: 27.7.2
Parent bin: Multi-process regulation > calcium-dependent signalling

Genes assigned to this bin (39):
SEGI_32964, SEGI_19460, SEGI_02451, SEGI_07079, SEGI_04894, SEGI_25120, SEGI_28989, SEGI_03380, SEGI_31388, SEGI_31180, SEGI_09350, SEGI_35163, SEGI_17246, SEGI_18644, SEGI_22313, SEGI_08139, SEGI_31669, SEGI_40796, SEGI_24200, SEGI_12280, SEGI_31190, SEGI_06609, SEGI_17134, SEGI_22464, SEGI_19800,
SEGI_18095, SEGI_00033, SEGI_14592, SEGI_33599, SEGI_02809, SEGI_10403, SEGI_29834, SEGI_26887, SEGI_06433, SEGI_15944, SEGI_39478, SEGI_19054, SEGI_37973, SEGI_21768
